One subsystem of AGORA2 Anaerostipes caccae ERR1203925, a genome-scale metabolic model of Anaerostipes caccae ERR1203925, version 2.01: 47 reactions and 37 genes.

1. Adenylate Kinase, EC 2.7.4.3
   AMP + ATP <=> 2 ADP  (cytosol)
   Genes: ERR1203925.contigs.RAST.CDS.1387

2. ADPribose Diphosphatase, EC 3.6.1.13
   ADPribose + Water => AMP + 2 proton + alpha-D-Ribose 5-phosphate  (cytosol)
   Genes: ERR1203925.contigs.RAST.CDS.1522

3. Adenylosuccinate Synthase, EC 6.3.4.4
   L-aspartate + GTP + IMP => N6-(1,2-Dicarboxyethyl)-AMP + GDP + 2 proton + hydrogenphosphate  (cytosol)
   Genes: ERR1203925.contigs.RAST.CDS.3156

4. 3, 5-Bisphosphate Nucleotidase, EC 3.1.3.7, 3.1.3.97
   Water + adenosine 3,5-bismonophosphate(4-) => AMP + hydrogenphosphate  (cytosol)

5. ATPcytidine 5-Phosphotransferase, EC 2.7.1.213, 2.7.1.48
   ATP + Cytidine => ADP + CMP + proton  (cytosol)
   Genes: ERR1203925.contigs.RAST.CDS.2163

6. cytidine kinase (GTP), EC 2.7.1.213, 2.7.1.48
   Cytidine + GTP => CMP + GDP + proton  (cytosol)
   Genes: ERR1203925.contigs.RAST.CDS.2163

7. ITPcytidine 5-phosphotransferase, EC 2.7.4.14
   Cytidine + ITP(3-) => CMP + proton + IDP(3-)  (cytosol)
   Genes: ERR1203925.contigs.RAST.CDS.2568 or ERR1203925.contigs.RAST.CDS.1707 or ERR1203925.contigs.RAST.CDS.3197 or ERR1203925.contigs.RAST.CDS.1869 or ERR1203925.contigs.RAST.CDS.3196 or ERR1203925.contigs.RAST.CDS.1705

8. Cytidylate Kinase (CMP), EC 2.7.4.14, 2.7.4.25
   ATP + CMP <=> ADP + CDP  (cytosol)
   Genes: ERR1203925.contigs.RAST.CDS.1707 or ERR1203925.contigs.RAST.CDS.2568 or ERR1203925.contigs.RAST.CDS.3197 or ERR1203925.contigs.RAST.CDS.3196 or ERR1203925.contigs.RAST.CDS.1869 or ERR1203925.contigs.RAST.CDS.1705

9. Ribonucleoside-Diphosphate Reductase (CDP), EC 1.17.4.1
   CDP + Reduced thioredoxin => dCDP + Water + Oxidized thioredoxin  (cytosol)
   Genes: ERR1203925.contigs.RAST.CDS.1278 or ERR1203925.contigs.RAST.CDS.1279

10. Cytidylate Kinase (dCMP), EC 2.7.4.13, 2.7.4.14, 2.7.4.25
   ATP + dCMP <=> ADP + dCDP  (cytosol)
   Genes: ERR1203925.contigs.RAST.CDS.3196 or ERR1203925.contigs.RAST.CDS.1869 or ERR1203925.contigs.RAST.CDS.1705 or ERR1203925.contigs.RAST.CDS.1707 or ERR1203925.contigs.RAST.CDS.2568 or ERR1203925.contigs.RAST.CDS.3197

11. Deoxyguanylate Kinase (dGMP:ATP), EC 2.7.4.12, 2.7.4.13, 2.7.4.8
   ATP + dGMP <=> ADP + dGDP  (cytosol)
   Genes: ERR1203925.contigs.RAST.CDS.2172

12. Deoxyuridine Phosphorylase, EC 2.4.2.1, 2.4.2.2, 2.4.2.3, 2.4.2.4
   Deoxyuridine + hydrogenphosphate <=> 2-Deoxy-D-ribose 1-phosphate + uracil  (cytosol)
   Genes: ERR1203925.contigs.RAST.CDS.2539 or ERR1203925.contigs.RAST.CDS.3294

13. IMP Dehydrogenase, EC 1.1.1.205
   Water + IMP + Nicotinamide adenine dinucleotide => proton + Nicotinamide adenine dinucleotide - reduced + Xanthosine 5-phosphate  (cytosol)
   Genes: ERR1203925.contigs.RAST.CDS.522 or ERR1203925.contigs.RAST.CDS.548

14. GMP Synthase, EC 6.3.5.2
   ATP + L-glutamine + Water + Xanthosine 5-phosphate => AMP + L-glutamate + GMP + 2 proton + Diphosphate  (cytosol)
   Genes: ERR1203925.contigs.RAST.CDS.955

15. Guanylate Kinase (GMP:ATP), EC 2.7.4.8
   ATP + GMP <=> ADP + GDP  (cytosol)
   Genes: ERR1203925.contigs.RAST.CDS.2172

16. guanylate kinase (GMPdATP), EC 2.7.4.8
   dATP + GMP <=> dADP + GDP  (cytosol)
   Genes: ERR1203925.contigs.RAST.CDS.2172

17. ATP:AMP Phosphotransferase Ec:2.7.4.11
   ATP + dAMP(2-) <=> ADP + dADP  (cytosol)
   Genes: ERR1203925.contigs.RAST.CDS.1387

18. 5-Nucleotidase (GMP), EC 3.1.3.5
   GMP + Water => Guanosine + hydrogenphosphate  (cytosol)
   Genes: ERR1203925.contigs.RAST.CDS.2792

19. Guanosine ribohydrolase, EC 3.2.2.1
   Guanosine + Water => Guanine + D-ribose  (cytosol)
   Genes: ERR1203925.contigs.RAST.CDS.1925 or ERR1203925.contigs.RAST.CDS.1921

20. 5-Nucleotidase (XMP), EC 3.1.3.5
   Water + Xanthosine 5-phosphate => hydrogenphosphate + xanthosine  (cytosol)
   Genes: ERR1203925.contigs.RAST.CDS.2792

21. Purine-Nucleoside Phosphorylase (Xanthosine), EC 2.4.2.-, 2.4.2.1
   hydrogenphosphate + xanthosine <=> alpha-D-Ribose 1-phosphate + Xanthine  (cytosol)
   Genes: ERR1203925.contigs.RAST.CDS.2539

22. Purine-Nucleoside Phosphorylase (Adenosine), EC 2.4.2.1
   Adenosine + hydrogenphosphate <=> Adenine + alpha-D-Ribose 1-phosphate  (cytosol)
   Genes: ERR1203925.contigs.RAST.CDS.2539

23. adenine deaminase, EC 3.5.4.2
   Adenine + Water + proton => Hypoxanthine + Ammonium  (cytosol)
   Genes: ERR1203925.contigs.RAST.CDS.1274 or ERR1203925.contigs.RAST.CDS.3033

24. hypoxanthine dehydrogenase, EC 1.17.1.4
   Water + Hypoxanthine + Nicotinamide adenine dinucleotide => proton + Nicotinamide adenine dinucleotide - reduced + Xanthine  (cytosol)
   Genes: (ERR1203925.contigs.RAST.CDS.311 or ERR1203925.contigs.RAST.CDS.639) or ERR1203925.contigs.RAST.CDS.310 or (ERR1203925.contigs.RAST.CDS.639 or ERR1203925.contigs.RAST.CDS.309)

25. Xanthosine hydrolase, EC 3.2.2.8
   Water + xanthosine => D-ribose + Xanthine  (cytosol)
   Genes: ERR1203925.contigs.RAST.CDS.1921 or ERR1203925.contigs.RAST.CDS.1925

26. Inosine hydrolase, EC 3.2.2.8
   Water + Inosine => Hypoxanthine + D-ribose  (cytosol)
   Genes: ERR1203925.contigs.RAST.CDS.1925 or ERR1203925.contigs.RAST.CDS.1921

27. Nucleoside-Diphosphate Kinase (ATP:GDP), EC 2.7.4.6
   ATP + GDP <=> ADP + GTP  (cytosol)

28. Nucleoside-Diphosphate Kinase (ATP:UDP), EC 2.7.4.6
   ATP + UDP <=> ADP + UTP  (cytosol)

29. CTP Synthase (NH3), EC 6.3.4.2
   ATP + Ammonium + UTP => ADP + CTP + 2 proton + hydrogenphosphate  (cytosol)
   Genes: ERR1203925.contigs.RAST.CDS.412

30. ribonucleoside-triphosphate reductase (CTP), EC 1.17.4.2
   CTP + Reduced thioredoxin => dCTP + Water + Oxidized thioredoxin  (cytosol)
   Genes: ERR1203925.contigs.RAST.CDS.1981 or ERR1203925.contigs.RAST.CDS.1402 or ERR1203925.contigs.RAST.CDS.3284

31. UTPcytidine 5-phosphotransferase, EC 2.7.1.48
   Cytidine + UTP => CMP + proton + UDP  (cytosol)
   Genes: ERR1203925.contigs.RAST.CDS.2163

32. ribonucleoside-triphosphate reductase (UTP), EC 1.17.4.2
   Reduced thioredoxin + UTP => dUTP + Water + Oxidized thioredoxin  (cytosol)
   Genes: ERR1203925.contigs.RAST.CDS.3284 or ERR1203925.contigs.RAST.CDS.1402 or ERR1203925.contigs.RAST.CDS.1981

33. 5-Nucleotidase (dAMP), EC 3.1.3.5, 3.1.3.89
   dAMP(2-) + Water => 2-deoxyadenosine + hydrogenphosphate  (cytosol)
   Genes: ERR1203925.contigs.RAST.CDS.2792

34. 5-Nucleotidase (AMP), EC 3.1.3.5
   AMP + Water => Adenosine + hydrogenphosphate  (cytosol)
   Genes: ERR1203925.contigs.RAST.CDS.2792

35. 5-Nucleotidase (dGMP), EC 3.1.3.5, 3.1.3.89
   dGMP + Water => Deoxyguanosine + hydrogenphosphate  (cytosol)
   Genes: ERR1203925.contigs.RAST.CDS.2792

36. guanosine-3,5-bis(diphosphate) 3-diphosphatase, EC 3.1.7.2
   Water + Guanosine 3,5-bis(diphosphate) => GDP + Diphosphate  (cytosol)
   Genes: ERR1203925.contigs.RAST.CDS.1739

37. Ribonucleoside-Diphosphate Reductase (ADP), EC 1.17.4.1
   ADP + Reduced thioredoxin => dADP + Water + Oxidized thioredoxin  (cytosol)
   Genes: ERR1203925.contigs.RAST.CDS.1278 or ERR1203925.contigs.RAST.CDS.1279

38. Ribonucleoside-Diphosphate Reductase (GDP), EC 1.17.4.1
   GDP + Reduced thioredoxin => dGDP + Water + Oxidized thioredoxin  (cytosol)
   Genes: ERR1203925.contigs.RAST.CDS.1278 or ERR1203925.contigs.RAST.CDS.1279

39. Ribonucleoside-Diphosphate Reductase (UDP), EC 1.17.4.1
   Reduced thioredoxin + UDP => dUDP + Water + Oxidized thioredoxin  (cytosol)
   Genes: ERR1203925.contigs.RAST.CDS.1278 or ERR1203925.contigs.RAST.CDS.1279

40. ribonucleoside-triphosphate reductase (ATP), EC 1.17.4.2
   ATP + Reduced thioredoxin => dATP + Water + Oxidized thioredoxin  (cytosol)
   Genes: ERR1203925.contigs.RAST.CDS.1981 or ERR1203925.contigs.RAST.CDS.1402 or ERR1203925.contigs.RAST.CDS.3284

41. ribonucleoside-triphosphate reductase (GTP), EC 1.17.4.2
   GTP + Reduced thioredoxin => dGTP + Water + Oxidized thioredoxin  (cytosol)
   Genes: ERR1203925.contigs.RAST.CDS.1981 or ERR1203925.contigs.RAST.CDS.1402 or ERR1203925.contigs.RAST.CDS.3284

42. Nucleoside triphosphate tripolyhydrolase, EC 3.1.5.1
   dGTP + Water => Deoxyguanosine + triphosphate(5-)  (cytosol)
   Genes: ERR1203925.contigs.RAST.CDS.2168 or ERR1203925.contigs.RAST.CDS.2685 or ERR1203925.contigs.RAST.CDS.555

43. adenylate kinase (Inorganic triphosphate), EC 2.7.4.3
   AMP + triphosphate(5-) <=> ADP + Diphosphate  (cytosol)
   Genes: ERR1203925.contigs.RAST.CDS.1387

44. Thymidylate Synthase, EC 2.1.1.45
   dUMP + 5,10-Methylenetetrahydrofolate => 7,8-Dihydrofolate + dTMP  (cytosol)
   Genes: ERR1203925.contigs.RAST.CDS.362

45. DTMP Kinase, EC 2.7.4.12, 2.7.4.13, 2.7.4.9
   ATP + dTMP => ADP + dTDP  (cytosol)
   Genes: ERR1203925.contigs.RAST.CDS.197

46. Nucleoside-Diphosphate Kinase (ATP:dTDP), EC 2.7.4.6
   ATP + dTDP <=> ADP + dTTP  (cytosol)

47. UMP Kinase, EC 2.7.4.14, 2.7.4.22, 2.7.4.4
   ATP + UMP <=> ADP + UDP  (cytosol)

Genes: ERR1203925.contigs.RAST.CDS.1274, ERR1203925.contigs.RAST.CDS.3033, ERR1203925.contigs.RAST.CDS.1387, ERR1203925.contigs.RAST.CDS.1522, ERR1203925.contigs.RAST.CDS.3156, ERR1203925.contigs.RAST.CDS.412, ERR1203925.contigs.RAST.CDS.2163, ERR1203925.contigs.RAST.CDS.2568, ERR1203925.contigs.RAST.CDS.1707, ERR1203925.contigs.RAST.CDS.3197, ERR1203925.contigs.RAST.CDS.1869, ERR1203925.contigs.RAST.CDS.3196, ERR1203925.contigs.RAST.CDS.1705, ERR1203925.contigs.RAST.CDS.2172, ERR1203925.contigs.RAST.CDS.197, ERR1203925.contigs.RAST.CDS.2539, ERR1203925.contigs.RAST.CDS.3294, ERR1203925.contigs.RAST.CDS.955, ERR1203925.contigs.RAST.CDS.1925, ERR1203925.contigs.RAST.CDS.1921, ERR1203925.contigs.RAST.CDS.311, ERR1203925.contigs.RAST.CDS.639, ERR1203925.contigs.RAST.CDS.310, ERR1203925.contigs.RAST.CDS.309, ERR1203925.contigs.RAST.CDS.522, ERR1203925.contigs.RAST.CDS.548, ERR1203925.contigs.RAST.CDS.2792, ERR1203925.contigs.RAST.CDS.2168, ERR1203925.contigs.RAST.CDS.2685, ERR1203925.contigs.RAST.CDS.555, ERR1203925.contigs.RAST.CDS.1739, ERR1203925.contigs.RAST.CDS.1278, ERR1203925.contigs.RAST.CDS.1279, ERR1203925.contigs.RAST.CDS.1981, ERR1203925.contigs.RAST.CDS.1402, ERR1203925.contigs.RAST.CDS.3284, ERR1203925.contigs.RAST.CDS.362

Subsystem: Nucleotide interconversion